Pathway: Vancomycin resistance - Streptomyces gardneri
KEGG pathway sgx01502
Organism: Streptomyces gardneri (Prokaryotes > Bacteria > Actinomycetota > Streptomyces)
Projected from a reference pathway through KEGG orthologs, so not all of it need apply to this organism.
Class: Human Diseases > Drug resistance: antimicrobial

Vancomycin (VCM) is a glycopeptide antibiotic agent that inhibits the synthesis of peptidolgycan in the production of bacterial cell walls. It is active in most Gram-positive bacteria and acts by binding to the D-Ala-D-Ala C-terminus of pentapeptide, thus blocking the addition of subunits to the peptidoglycan backbone. The resistance to VCM was first described among enterococci in the late 1980s in Europe. Subsequently, vancomycin-resistant enteococci (VRE) have been observed in many countries. The genes encoding resistance are carried on plasmids that can tranfer themselves from cell to cell and on tranponsons that can jump from plamids to the chromosome. Up to now, at least six resistance operon types are characterized, namely VanA, VanB, VanC, VanD, VanE and VanG. The VanA and VanB operons are detected on plasmids or in the chromosome, whereas the rest are found in the chromosome. In addition, Streptomyces, which is non-pathogenic, non-glycopeptide-producing actinomycete, also shows high-level resistance to VCM. In Streptomyces, novel genes (vanK and vanJ) are characterized with no counterparts found in the resistance clusters of pathogenic bacteria. The expression of vancomycin resistance pathway is induced by the VanS-VanR two component system, and D-Ala-D-Lac or D-Ala-D-Ser dipsipeptides are formed in place of D-Ala-D-Ala dipeptide. Thus, VCM cannot bind to pentadepsipeptide[D-Lac] or pentadepsipeptide[D-Ser]. The D-Ala-D-Lac variation shows high levels of resistance to VCM, especially in VanA type, wheras the D-Ala-D-Ser variation shows low levels of resistance. The modified pepidoglycan can interact with cross-linking enzymes (PBPs), thus cell wall is successfully formed.

[Interactions and regulation (reference wiring, genes placed by orthology)]
* Vancomycin is linked to H4W23_38845 [vanSAc] (relation type not given).
* H4W23_38845 [vanSAc] activates H4W23_38850 [vanRAc] by phosphorylation.
* H4W23_38850 [vanRAc] induces expression of H4W23_03855 [vanX]/H4W23_06865 [vanX].

[Genes]
* H4W23_38845: HAMP domain-containing histidine kinase [K18351; EC 2.7.13.3]
* H4W23_38850: response regulator transcription factor [K18352]
* H4W23_03855: M15 family metallopeptidase [K08641; EC 3.4.13.22]
* H4W23_06865: M15 family metallopeptidase [K08641; EC 3.4.13.22]
* H4W23_28485: D-alanine--D-alanine ligase [K01921; EC 6.3.2.4]
* H4W23_24410: alanine racemase [K01775; EC 5.1.1.1]
* murF (H4W23_10550): UDP-N-acetylmuramoyl-tripeptide--D-alanyl-D-alanine ligase [K01929; EC 6.3.2.10]
* H4W23_10545: phospho-N-acetylmuramoyl-pentapeptide-transferase [K01000; EC 2.7.8.13]
* murG (H4W23_10530): undecaprenyldiphospho-muramoylpentapeptide beta-N-acetylglucosaminyltransferase [K02563; EC 2.4.1.227]
* H4W23_39960: endonuclease/exonuclease/phosphatase family protein [K18353]
* H4W23_11360: endonuclease/exonuclease/phosphatase family protein [K18353]
